Gut microbiome atlas model msp_0514: D-Alanine metabolism
Organism: unclassified Lachnospiraceae (metagenomic species pangenome msp_0514)
3 reactions.
The model file names no subsystems; reactions are grouped by the subsystem or pathway that their identifiers have in BiGG, VMH, KEGG or MetaCyc, so a group may be only a fragment of its pathway.

reaction | equation | compartment | EC | gene rule | PMID
L-Alanine racemase | L-Alanine ⇌ D-Alanine | cytosol | 5.1.1.1 | - | -
D-AlanineD-Alanine ligase (ADP-forming) | ATP + 2 D-Alanine → ADP + Phosphate + H+ + Ala-Ala | cytosol | 6.3.2.4 | - | -
D-Alanine:poly(ribitol phosphate) ligase (AMP-forming) | ATP + D-Alanine + (Ribitol phosphate)n ⇌ PPi + AMP + O-D-Alanyl-poly(ribitol phosphate) | cytosol | 6.1.1.13 | - | -